L-tryptophan biosynthesis in Pseudodesulfovibrio profundus

Class: Amino-acid biosynthesis. Proteins placed by automatic annotation (unreviewed entries).

Sub-pathway: L-tryptophan from chorismate
Step 2 of 5: anthranilate phosphoribosyltransferase (EC 2.4.2.18). Genes: trpD (DPRO_2842, A0A2C8FCX5)
  N-(5-phospho-beta-D-ribosyl)anthranilate + diphosphate = 5-phospho-alpha-D-ribose 1-diphosphate + anthranilate [RHEA:11768]
Step 3 of 5: phosphoribosylanthranilate isomerase (EC 5.3.1.24). Genes: trpF (DPRO_2840, A0A2C8FC53)
  N-(5-phospho-beta-D-ribosyl)anthranilate = 1-(2-carboxyphenylamino)-1-deoxy-D-ribulose 5-phosphate [RHEA:21540]
Step 4 of 5: indole-3-glycerol-phosphate synthase (EC 4.1.1.48). Genes: DPRO_2841 (A0A2C8FB73)
  1-(2-carboxyphenylamino)-1-deoxy-D-ribulose 5-phosphate + H(+) = (1S,2R)-1-C-(indol-3-yl)glycerol 3-phosphate + CO2 + H2O [RHEA:23476]
Step 5 of 5: tryptophan synthase (EC 4.2.1.20). Genes: trpA (DPRO_2838, A0A2C8FAE3), trpB (DPRO_2839, A0A2C8FBC3)
  (1S,2R)-1-C-(indol-3-yl)glycerol 3-phosphate + L-serine = D-glyceraldehyde 3-phosphate + L-tryptophan + H2O [RHEA:10532]
